Aromatic amino acid biosynthesis in Cuniculiplasma divulgatum PM4 JCM 30641

Genome GCF_900090055.1 (Thermoplasmatota); 15 of 23 orthologous groups present.

- AroGA, 3-deoxy-D-arabino-heptulosonate 7-phosphate (DAHP) synthase (COG2876; EC 2.5.1.54): CPM_RS07060 (WP_145983982.1, 256 aa), CPM_RS09170 (WP_083705403.1, 324 aa)
  D-erythrose 4-phosphate + phosphoenolpyruvate + H2O = 7-phospho-2-dehydro-3-deoxy-D-arabino-heptonate + phosphate
- AroB, 3-dehydroquinate synthetase (COG0337; EC 4.2.3.4): CPM_RS08270 (WP_077076903.1, 351 aa)
  7-phospho-2-dehydro-3-deoxy-D-arabino-heptonate = 3-dehydroquinate + phosphate
- AroD, 3-dehydroquinate dehydratase (COG0710; EC 4.2.1.10): CPM_RS01875 (WP_021789111.1, 223 aa)
  3-dehydroquinate = 3-dehydroshikimate + H2O
- AroE, Shikimate 5-dehydrogenase (COG0169; EC 1.1.1.25): CPM_RS08275 (WP_077076642.1, 275 aa)
  shikimate + NADP(+) = 3-dehydroshikimate + NADPH + H(+)
- AroK2, Archaeal shikimate kinase (COG1685; EC 2.7.1.71): CPM_RS08280 (WP_021790371.1, 279 aa)
  shikimate + ATP = 3-phosphoshikimate + ADP + H(+)
- AroA, 5-enolpyruvylshikimate-3-phosphate synthase (COG0128; EC 2.5.1.19): CPM_RS08285 (WP_077076643.1, 418 aa)
  3-phosphoshikimate + phosphoenolpyruvate = 5-O-(1-carboxyvinyl)-3-phosphoshikimate + phosphate
- AroC, Chorismate synthase (COG0082; EC 4.2.3.5): CPM_RS01810 (WP_021789125.1, 374 aa)
  5-O-(1-carboxyvinyl)-3-phosphoshikimate = chorismate + phosphate
- TyrA, Prephenate dehydrogenase (COG0287; EC 1.3.1.12): CPM_RS09165 (WP_145984013.1, 223 aa)
  prephenate + NAD(+) = 3-(4-hydroxyphenyl)pyruvate + CO2 + NADH
- TrpE, Anthranilate/para-aminobenzoate synthases component I (COG0147): CPM_RS07075 (WP_021790084.1, 380 aa)
- PabA, Anthranilate/para-aminobenzoate synthase component II (glutamine amidotransferase) (COG0512): CPM_RS07070 (WP_021790083.1, 186 aa)
- TrpD, Anthranilate phosphoribosyltransferase glycosyltransferase domain (COG0547; EC 2.4.2.18): CPM_RS07085 (WP_021790086.1, 339 aa)
  N-(5-phospho-beta-D-ribosyl)anthranilate + diphosphate = 5-phospho-alpha-D-ribose 1-diphosphate + anthranilate
- TrpF, Phosphoribosylanthranilate isomerase (COG0135; EC 5.3.1.24): CPM_RS07080 (WP_277868700.1, 189 aa)
  N-(5-phospho-beta-D-ribosyl)anthranilate = 1-(2-carboxyphenylamino)-1-deoxy-D-ribulose 5-phosphate
- TrpC, Indole-3-glycerol phosphate synthase (COG0134; EC 4.1.1.48): CPM_RS07065 (WP_021790082.1, 250 aa)
  1-(2-carboxyphenylamino)-1-deoxy-D-ribulose 5-phosphate + H(+) = (1S,2R)-1-C-(indol-3-yl)glycerol 3-phosphate + CO2 + H2O
- TrpA, Tryptophan synthase alpha chain (COG0159; EC 4.2.1.20): CPM_RS07090 (WP_021790087.1, 244 aa)
  (1S,2R)-1-C-(indol-3-yl)glycerol 3-phosphate + L-serine = D-glyceraldehyde 3-phosphate + L-tryptophan + H2O
- TrpB2, Predicted alternative tryptophan synthase beta-subunit (paralog of TrpB) (COG1350; EC 4.2.1.20): CPM_RS07095 (WP_021790088.1, 413 aa)
  (1S,2R)-1-C-(indol-3-yl)glycerol 3-phosphate + L-serine = D-glyceraldehyde 3-phosphate + L-tryptophan + H2O
Not found in this genome: AroG1 (COG0722), AroG2 (COG3200), AroQ (COG0757), AroK (COG0703), PheA (COG1605), AroH (COG4401), PheA2 (COG0077), TrpB (COG0133)
